GDP-alpha-D-mannose biosynthesis in Komagataella phaffii GS115

Class: Nucleotide-sugar biosynthesis. Proteins placed by automatic annotation (unreviewed entries).

Sub-pathway: alpha-D-mannose 1-phosphate from D-fructose 6-phosphate
Step 1 of 2: mannose-6-phosphate isomerase (EC 5.3.1.8). Genes: PAS_chr3_1115 (C4R6J6)
  D-mannose 6-phosphate = D-fructose 6-phosphate [RHEA:12356]
Step 2 of 2: phosphomannomutase (EC 5.4.2.8). Genes: PAS_chr2-2_0053 (C4R306)
  alpha-D-mannose 1-phosphate = D-mannose 6-phosphate [RHEA:11140]

Sub-pathway: GDP-alpha-D-mannose from alpha-D-mannose 1-phosphate (GTP route)
Step 1 of 1: mannose-1-phosphate guanylyltransferase (EC 2.7.7.13). Genes: PAS_chr3_0870 (C4R5U0)
  alpha-D-mannose 1-phosphate + GTP + H(+) = GDP-alpha-D-mannose + diphosphate [RHEA:15229]
